Ubiquinone and other terpenoid-quinone biosynthesis - Lysobacter gummosus
KEGG pathway lgu00130
Organism: Lysobacter gummosus (Prokaryotes > Bacteria > other Gammaproteobacteria > Lysobacter)
The steps and any description are KEGG's general ones. This genome's genes are matched to them by orthology.
Class: Metabolism > Metabolism of cofactors and vitamins

[Ubiquinone biosynthesis, prokaryotes, chorismate (+ polyprenyl-PP) => ubiquinol (module M00117, partly present)]
(1) Chorismate <=> 4-Hydroxybenzoate. 4-Hydroxybenzoate + Pyruvate <=> Chorismate (R01302, EC 4.1.3.40). Catalysed by chorismate lyase / 3-hydroxybenzoate synthase: LG3211_5064.
(2) 4-Hydroxybenzoate + all-trans-Polyprenyl diphosphate => 4-Hydroxy-3-polyprenylbenzoate. all-trans-Polyprenyl diphosphate + 4-Hydroxybenzoate <=> 4-Hydroxy-3-polyprenylbenzoate + Diphosphate (R05000, EC 2.5.1.39). Catalysed by 4-hydroxybenzoate polyprenyltransferase: ubiA (LG3211_5234).
(3) 4-Hydroxy-3-polyprenylbenzoate => 2-Polyprenylphenol. Reaction R04985. No gene is listed for this step.
(4) 2-Polyprenylphenol => 2-Polyprenyl-6-hydroxyphenol. Reaction R08768. No gene is listed for this step.
(5) 2-Polyprenyl-6-hydroxyphenol => 2-Polyprenyl-6-methoxyphenol. 2-Polyprenyl-6-hydroxyphenol + S-Adenosyl-L-methionine <=> 2-Polyprenyl-6-methoxyphenol + S-Adenosyl-L-homocysteine (R08769, EC 2.1.1.222). Catalysed by 2-polyprenyl-6-hydroxyphenyl methylase / 3-demethylubiquinone-9 3-methyltransferase: ubiG (LG3211_1872), ubiG (LG3211_4397).
(6) 2-Polyprenyl-6-methoxyphenol => 2-Methoxy-6-all-trans-polyprenyl-1,4-benzoquinol. 2-Polyprenyl-6-methoxyphenol + Oxygen <=> 2-Methoxy-6-all-trans-polyprenyl-1,4-benzoquinol + H2O (R12658, EC 1.14.13.-). Catalysed by 2-octaprenyl-6-methoxyphenol hydroxylase: LG3211_3886.
(7) 2-Methoxy-6-all-trans-polyprenyl-1,4-benzoquinol => 5-Methoxy-2-methyl-3-(all-trans-polyprenyl)benzene-1,4-diol. S-Adenosyl-L-methionine + 2-Methoxy-6-all-trans-polyprenyl-1,4-benzoquinol <=> S-Adenosyl-L-homocysteine + 5-Methoxy-2-methyl-3-(all-trans-polyprenyl)benzene-1,4-diol (R09737, EC 2.1.1.201). Catalysed by demethylmenaquinone methyltransferase / 2-methoxy-6-polyprenyl-1,4-benzoquinol methylase: ubiE (LG3211_4472).
(8) 5-Methoxy-2-methyl-3-(all-trans-polyprenyl)benzene-1,4-diol => 3-Demethylubiquinol. 5-Methoxy-2-methyl-3-(all-trans-polyprenyl)benzene-1,4-diol + Reduced acceptor + Oxygen <=> 3-Demethylubiquinol + Acceptor + H2O (R12067, EC 1.14.99.60). Catalysed by 3-demethoxyubiquinol 3-hydroxylase: LG3211_3885; 3-demethoxyubiquinol 3-hydroxylase: LG3211_4208.
(9) 3-Demethylubiquinol => Ubiquinol. S-Adenosyl-L-methionine + 3-Demethylubiquinol <=> S-Adenosyl-L-homocysteine + Ubiquinol (R12657, EC 2.1.1.64). Catalysed by 2-polyprenyl-6-hydroxyphenyl methylase / 3-demethylubiquinone-9 3-methyltransferase: ubiG.

[Further reactions]
- 1,4-Dihydroxy-2-naphthoyl-CoA => 1,4-Dihydroxy-2-naphthoate. 1,4-Dihydroxy-2-naphthoyl-CoA + H2O <=> 1,4-Dihydroxy-2-naphthoate + CoA (R07262, EC 3.1.2.28). Catalysed by 1,4-dihydroxy-2-naphthoyl-CoA hydrolase: LG3211_0138.
- Demethylmenaquinol => Menaquinol. Demethylmenaquinol + S-Adenosyl-L-methionine <=> Menaquinol + S-Adenosyl-L-homocysteine (R09736, EC 2.1.1.163). Catalysed by demethylmenaquinone methyltransferase / 2-methoxy-6-polyprenyl-1,4-benzoquinol methylase: ubiE.
- Phylloquinone => Phylloquinol. Phylloquinone + NADH + H+ <=> Phylloquinol + NAD+ (R03816, EC 1.6.5.2). Catalysed by NAD(P)H dehydrogenase (quinone): nqo2 (LG3211_1543), LG3211_2010, LG3211_5269; NAD(P)H dehydrogenase (quinone): wrbA (LG3211_1116), wrbA (LG3211_3808).
- Links 2-Polyprenyl-3-methyl-6-methoxy-1,4-benzoquinone and 2-Polyprenyl-3-methyl-5-hydroxy-6-methoxy-1,4-benzoquinone. 2-Polyprenyl-3-methyl-6-methoxy-1,4-benzoquinone + Reduced acceptor + Oxygen <=> 2-Polyprenyl-3-methyl-5-hydroxy-6-methoxy-1,4-benzoquinone + Acceptor + H2O (R08775, EC 1.14.13.-). Catalysed by 3-demethoxyubiquinol 3-hydroxylase: LG3211_3885; 3-demethoxyubiquinol 3-hydroxylase: LG3211_4208.
- Menaquinone => Menaquinol. Menaquinone + H+ + NADH <=> Menaquinol + NAD+ (R02964, EC 1.6.5.2). Catalysed by NAD(P)H dehydrogenase (quinone): nqo2, LG3211_2010, LG3211_5269; NAD(P)H dehydrogenase (quinone): wrbA.
- 3-(4-Hydroxyphenyl)pyruvate => Homogentisate. 3-(4-Hydroxyphenyl)pyruvate + Oxygen <=> Homogentisate + CO2 (R02521, EC 1.13.11.27). Catalysed by 4-hydroxyphenylpyruvate dioxygenase: hppD (LG3211_4241).
- 2-Polyprenyl-6-methoxyphenol + Oxygen <=> 2-Polyprenyl-6-methoxy-1,4-benzoquinone + H2O (R08773, EC 1.14.13.-). Catalysed by 2-octaprenyl-6-methoxyphenol hydroxylase: LG3211_3886.
- 2-Polyprenyl-6-methoxy-1,4-benzoquinone + S-Adenosyl-L-methionine <=> 2-Polyprenyl-3-methyl-6-methoxy-1,4-benzoquinone + S-Adenosyl-L-homocysteine (R08774). Catalysed by demethylmenaquinone methyltransferase / 2-methoxy-6-polyprenyl-1,4-benzoquinol methylase: ubiE.
